Pathway: Fatty acid biosynthesis - Sphingomonas paeninsulae
KEGG pathway spha00061
Organism: Sphingomonas paeninsulae (Prokaryotes > Bacteria > Alphaproteobacteria > Sphingomonas)
The steps and any description are KEGG's general ones. This genome's genes are matched to them by orthology.
Class: Metabolism > Lipid metabolism

## Fatty acid biosynthesis, elongation (module M00083, complete in this genome)
1) Acetyl-[acyl-carrier protein] + Malonyl-[acyl-carrier protein] => Acetoacetyl-[acp]. Acetyl-[acyl-carrier protein] + Malonyl-[acyl-carrier protein] <=> Acetoacetyl-[acp] + CO2 + Acyl-carrier protein (R04355, EC 2.3.1.179). Catalysed by 3-oxoacyl-[acyl-carrier-protein] synthase II: fabF (D3Y57_18825).
2) Acetoacetyl-[acp] <=> (3R)-3-Hydroxybutanoyl-[acyl-carrier protein]. (3R)-3-Hydroxybutanoyl-[acyl-carrier protein] + NADP+ <=> Acetoacetyl-[acp] + NADPH + H+ (R04533, EC 1.1.1.100). Catalysed by 3-oxoacyl-[acyl-carrier protein] reductase: D3Y57_03450, D3Y57_05130, D3Y57_09505, D3Y57_15320, D3Y57_15350, D3Y57_15500, D3Y57_17435.
3) (3R)-3-Hydroxybutanoyl-[acyl-carrier protein] <=> But-2-enoyl-[acyl-carrier protein]. (3R)-3-Hydroxybutanoyl-[acyl-carrier protein] <=> But-2-enoyl-[acyl-carrier protein] + H2O (R04428, EC 4.2.1.59). Catalysed by 3-hydroxyacyl-[acyl-carrier-protein] dehydratase: fabZ (D3Y57_06090).
4) But-2-enoyl-[acyl-carrier protein] <=> Butyryl-[acp]. Butyryl-[acp] + NAD+ <=> But-2-enoyl-[acyl-carrier protein] + NADH + H+ (R04429, EC 1.3.1.9). Catalysed by enoyl-[acyl-carrier protein] reductase I: fabI (D3Y57_10535); enoyl-[acyl-carrier protein] reductase II: D3Y57_11730. Alternatively: Butyryl-[acp] + NADP+ <=> But-2-enoyl-[acyl-carrier protein] + NADPH + H+ (R04430, EC 1.3.1.10). Catalysed by enoyl-[acyl-carrier protein] reductase I: fabI.
5) Butyryl-[acp] + Malonyl-[acyl-carrier protein] => 3-Oxohexanoyl-[acp]. Butyryl-[acp] + Malonyl-[acyl-carrier protein] <=> 3-Oxohexanoyl-[acp] + CO2 + Acyl-carrier protein (R04952, EC 2.3.1.179). Catalysed by 3-oxoacyl-[acyl-carrier-protein] synthase II: fabF.
6) 3-Oxohexanoyl-[acp] <=> (3R)-3-Hydroxyhexanoyl-[acyl-carrier protein]. (3R)-3-Hydroxyhexanoyl-[acyl-carrier protein] + NADP+ <=> 3-Oxohexanoyl-[acp] + NADPH + H+ (R04953, EC 1.1.1.100). Catalysed by 3-oxoacyl-[acyl-carrier protein] reductase: D3Y57_03450, D3Y57_05130, D3Y57_09505, D3Y57_15320, D3Y57_15350, D3Y57_15500, D3Y57_17435.
7) (3R)-3-Hydroxyhexanoyl-[acyl-carrier protein] <=> trans-Hex-2-enoyl-[acp]. (3R)-3-Hydroxyhexanoyl-[acyl-carrier protein] <=> trans-Hex-2-enoyl-[acp] + H2O (R04954, EC 4.2.1.59). Catalysed by 3-hydroxyacyl-[acyl-carrier-protein] dehydratase: fabZ.
8) trans-Hex-2-enoyl-[acp] <=> Hexanoyl-[acp]. Hexanoyl-[acp] + NAD+ <=> trans-Hex-2-enoyl-[acp] + NADH + H+ (R04955, EC 1.3.1.9). Catalysed by enoyl-[acyl-carrier protein] reductase I: fabI; enoyl-[acyl-carrier protein] reductase II: D3Y57_11730. Alternatively: Hexanoyl-[acp] + NADP+ <=> trans-Hex-2-enoyl-[acp] + NADPH + H+ (R04956, EC 1.3.1.10). Catalysed by enoyl-[acyl-carrier protein] reductase I: fabI.
9) Hexanoyl-[acp] + Malonyl-[acyl-carrier protein] => 3-Oxooctanoyl-[acp]. Hexanoyl-[acp] + Malonyl-[acyl-carrier protein] <=> 3-Oxooctanoyl-[acp] + CO2 + Acyl-carrier protein (R04957, EC 2.3.1.179). Catalysed by 3-oxoacyl-[acyl-carrier-protein] synthase II: fabF.
10) 3-Oxooctanoyl-[acp] <=> (3R)-3-Hydroxyoctanoyl-[acyl-carrier protein]. (3R)-3-Hydroxyoctanoyl-[acyl-carrier protein] + NADP+ <=> 3-Oxooctanoyl-[acp] + NADPH + H+ (R04536, EC 1.1.1.100). Catalysed by 3-oxoacyl-[acyl-carrier protein] reductase: D3Y57_03450, D3Y57_05130, D3Y57_09505, D3Y57_15320, D3Y57_15350, D3Y57_15500, D3Y57_17435.
11) (3R)-3-Hydroxyoctanoyl-[acyl-carrier protein] <=> trans-Oct-2-enoyl-[acp]. (3R)-3-Hydroxyoctanoyl-[acyl-carrier protein] <=> trans-Oct-2-enoyl-[acp] + H2O (R04537, EC 4.2.1.59). Catalysed by 3-hydroxyacyl-[acyl-carrier-protein] dehydratase: fabZ.
12) trans-Oct-2-enoyl-[acp] <=> Octanoyl-[acp]. Octanoyl-[acp] + NAD+ <=> trans-Oct-2-enoyl-[acp] + NADH + H+ (R04958, EC 1.3.1.9). Catalysed by enoyl-[acyl-carrier protein] reductase I: fabI; enoyl-[acyl-carrier protein] reductase II: D3Y57_11730. Alternatively: Octanoyl-[acp] + NADP+ <=> trans-Oct-2-enoyl-[acp] + NADPH + H+ (R04959, EC 1.3.1.10). Catalysed by enoyl-[acyl-carrier protein] reductase I: fabI.
13) Octanoyl-[acp] + Malonyl-[acyl-carrier protein] => 3-Oxodecanoyl-[acp]. Octanoyl-[acp] + Malonyl-[acyl-carrier protein] <=> 3-Oxodecanoyl-[acp] + CO2 + Acyl-carrier protein (R04960, EC 2.3.1.179). Catalysed by 3-oxoacyl-[acyl-carrier-protein] synthase II: fabF.
14) 3-Oxodecanoyl-[acp] <=> (3R)-3-Hydroxydecanoyl-[acyl-carrier protein]. (3R)-3-Hydroxydecanoyl-[acyl-carrier protein] + NADP+ <=> 3-Oxodecanoyl-[acp] + NADPH (R04534, EC 1.1.1.100). Catalysed by 3-oxoacyl-[acyl-carrier protein] reductase: D3Y57_03450, D3Y57_05130, D3Y57_09505, D3Y57_15320, D3Y57_15350, D3Y57_15500, D3Y57_17435.
15) (3R)-3-Hydroxydecanoyl-[acyl-carrier protein] <=> trans-Dec-2-enoyl-[acp]. (3R)-3-Hydroxydecanoyl-[acyl-carrier protein] <=> trans-Dec-2-enoyl-[acp] + H2O (R04535, EC 4.2.1.59). Catalysed by 3-hydroxyacyl-[acyl-carrier-protein] dehydratase: fabZ.
16) trans-Dec-2-enoyl-[acp] <=> Decanoyl-[acp]. Decanoyl-[acp] + NAD+ <=> trans-Dec-2-enoyl-[acp] + NADH + H+ (R04961, EC 1.3.1.9). Catalysed by enoyl-[acyl-carrier protein] reductase I: fabI; enoyl-[acyl-carrier protein] reductase II: D3Y57_11730. Alternatively: Decanoyl-[acp] + NADP+ <=> trans-Dec-2-enoyl-[acp] + NADPH + H+ (R04962, EC 1.3.1.10). Catalysed by enoyl-[acyl-carrier protein] reductase I: fabI.
17) Decanoyl-[acp] + Malonyl-[acyl-carrier protein] => 3-Oxododecanoyl-[acp]. Decanoyl-[acp] + Malonyl-[acyl-carrier protein] <=> 3-Oxododecanoyl-[acp] + CO2 + Acyl-carrier protein (R04963, EC 2.3.1.179). Catalysed by 3-oxoacyl-[acyl-carrier-protein] synthase II: fabF.
18) 3-Oxododecanoyl-[acp] <=> (3R)-3-Hydroxydodecanoyl-[acyl-carrier protein]. (3R)-3-Hydroxydodecanoyl-[acyl-carrier protein] + NADP+ <=> 3-Oxododecanoyl-[acp] + NADPH + H+ (R04964, EC 1.1.1.100). Catalysed by 3-oxoacyl-[acyl-carrier protein] reductase: D3Y57_03450, D3Y57_05130, D3Y57_09505, D3Y57_15320, D3Y57_15350, D3Y57_15500, D3Y57_17435.
19) (3R)-3-Hydroxydodecanoyl-[acyl-carrier protein] <=> trans-Dodec-2-enoyl-[acp]. (3R)-3-Hydroxydodecanoyl-[acyl-carrier protein] <=> trans-Dodec-2-enoyl-[acp] + H2O (R04965, EC 4.2.1.59). Catalysed by 3-hydroxyacyl-[acyl-carrier-protein] dehydratase: fabZ.
20) trans-Dodec-2-enoyl-[acp] <=> Dodecanoyl-[acyl-carrier protein]. Dodecanoyl-[acyl-carrier protein] + NAD+ <=> trans-Dodec-2-enoyl-[acp] + NADH + H+ (R04724, EC 1.3.1.9). Catalysed by enoyl-[acyl-carrier protein] reductase I: fabI; enoyl-[acyl-carrier protein] reductase II: D3Y57_11730. Alternatively: Dodecanoyl-[acyl-carrier protein] + NADP+ <=> trans-Dodec-2-enoyl-[acp] + NADPH + H+ (R04725, EC 1.3.1.10). Catalysed by enoyl-[acyl-carrier protein] reductase I: fabI.
21) Dodecanoyl-[acyl-carrier protein] + Malonyl-[acyl-carrier protein] => 3-Oxotetradecanoyl-[acp]. Dodecanoyl-[acyl-carrier protein] + Malonyl-[acyl-carrier protein] <=> 3-Oxotetradecanoyl-[acp] + CO2 + Acyl-carrier protein (R04726, EC 2.3.1.179). Catalysed by 3-oxoacyl-[acyl-carrier-protein] synthase II: fabF.
22) 3-Oxotetradecanoyl-[acp] <=> (3R)-3-Hydroxytetradecanoyl-[acyl-carrier protein]. (3R)-3-Hydroxytetradecanoyl-[acyl-carrier protein] + NADP+ <=> 3-Oxotetradecanoyl-[acp] + NADPH + H+ (R04566, EC 1.1.1.100). Catalysed by 3-oxoacyl-[acyl-carrier protein] reductase: D3Y57_03450, D3Y57_05130, D3Y57_09505, D3Y57_15320, D3Y57_15350, D3Y57_15500, D3Y57_17435.
23) (3R)-3-Hydroxytetradecanoyl-[acyl-carrier protein] <=> trans-Tetradec-2-enoyl-[acp]. (3R)-3-Hydroxytetradecanoyl-[acyl-carrier protein] <=> trans-Tetradec-2-enoyl-[acp] + H2O (R04568, EC 4.2.1.59). Catalysed by 3-hydroxyacyl-[acyl-carrier-protein] dehydratase: fabZ.
24) trans-Tetradec-2-enoyl-[acp] <=> Tetradecanoyl-[acp]. Tetradecanoyl-[acp] + NAD+ <=> trans-Tetradec-2-enoyl-[acp] + NADH + H+ (R04966, EC 1.3.1.9). Catalysed by enoyl-[acyl-carrier protein] reductase I: fabI; enoyl-[acyl-carrier protein] reductase II: D3Y57_11730. Alternatively: Tetradecanoyl-[acp] + NADP+ <=> trans-Tetradec-2-enoyl-[acp] + NADPH + H+ (R04967, EC 1.3.1.10). Catalysed by enoyl-[acyl-carrier protein] reductase I: fabI.
25) Tetradecanoyl-[acp] + Malonyl-[acyl-carrier protein] => 3-Oxohexadecanoyl-[acp]. Tetradecanoyl-[acp] + Malonyl-[acyl-carrier protein] <=> 3-Oxohexadecanoyl-[acp] + CO2 + Acyl-carrier protein (R04968, EC 2.3.1.179). Catalysed by 3-oxoacyl-[acyl-carrier-protein] synthase II: fabF.
26) 3-Oxohexadecanoyl-[acp] <=> (3R)-3-Hydroxypalmitoyl-[acyl-carrier protein]. (3R)-3-Hydroxypalmitoyl-[acyl-carrier protein] + NADP+ <=> 3-Oxohexadecanoyl-[acp] + NADPH + H+ (R04543, EC 1.1.1.100). Catalysed by 3-oxoacyl-[acyl-carrier protein] reductase: D3Y57_03450, D3Y57_05130, D3Y57_09505, D3Y57_15320, D3Y57_15350, D3Y57_15500, D3Y57_17435.
27) (3R)-3-Hydroxypalmitoyl-[acyl-carrier protein] <=> trans-Hexadec-2-enoyl-[acp]. (3R)-3-Hydroxypalmitoyl-[acyl-carrier protein] <=> trans-Hexadec-2-enoyl-[acp] + H2O (R04544, EC 4.2.1.59). Catalysed by 3-hydroxyacyl-[acyl-carrier-protein] dehydratase: fabZ.
28) trans-Hexadec-2-enoyl-[acp] <=> Hexadecanoyl-[acp]. Hexadecanoyl-[acp] + NAD+ <=> trans-Hexadec-2-enoyl-[acp] + NADH + H+ (R04969, EC 1.3.1.9). Catalysed by enoyl-[acyl-carrier protein] reductase I: fabI; enoyl-[acyl-carrier protein] reductase II: D3Y57_11730. Alternatively: Hexadecanoyl-[acp] + NADP+ <=> trans-Hexadec-2-enoyl-[acp] + NADPH + H+ (R04970, EC 1.3.1.10). Catalysed by enoyl-[acyl-carrier protein] reductase I: fabI.

## Fatty acid biosynthesis, initiation (module M00082, complete in this genome)
1) Acetyl-CoA <=> Malonyl-CoA. ATP + Acetyl-CoA + HCO3- <=> ADP + Orthophosphate + Malonyl-CoA (R00742, EC 6.4.1.2). Catalysed by acetyl-CoA carboxylase, biotin carboxylase subunit: accC (D3Y57_16990); acetyl-CoA carboxylase carboxyl transferase subunit alpha: D3Y57_18950; acetyl-CoA carboxylase carboxyl transferase subunit beta: D3Y57_18780; acetyl-CoA carboxylase biotin carboxyl carrier protein: accB (D3Y57_16995).
2) Malonyl-CoA => Malonyl-[acyl-carrier protein]. Malonyl-CoA + Acyl-carrier protein <=> CoA + Malonyl-[acyl-carrier protein] (R01626, EC 2.3.1.39). Catalysed by [acyl-carrier-protein] S-malonyltransferase: fabD (D3Y57_01280).
3) From the substrate of step 1: Acetyl-CoA => Acetyl-[acyl-carrier protein]. Reaction R01624. No gene is listed for this step.
4) Acetyl-[acyl-carrier protein] + Malonyl-[acyl-carrier protein] => Acetoacetyl-[acp]. Reaction R04355 (fabF), as in step 1 of module M00083.
Alternative to steps 3-4: Acetyl-CoA + Malonyl-[acyl-carrier protein] => Acetoacetyl-[acp]. Acetyl-CoA + Malonyl-[acyl-carrier protein] <=> Acetoacetyl-[acp] + CoA + CO2 (R10707, EC 2.3.1.180). Catalysed by 3-oxoacyl-[acyl-carrier-protein] synthase III: D3Y57_13090.

## Further reactions
Hexadecanoic acid => Palmitoyl-CoA. ATP + Hexadecanoic acid + CoA <=> AMP + Palmitoyl-CoA + Diphosphate (R01280, EC 6.2.1.3). Catalysed by long-chain-fatty-acid---CoA ligase: D3Y57_01955, D3Y57_03915, D3Y57_04305, D3Y57_05225.
Acyl-[acyl-carrier protein] + Malonyl-[acyl-carrier protein] => 3-Oxoacyl-[acyl-carrier protein]. Acyl-[acyl-carrier protein] + Malonyl-[acyl-carrier protein] <=> 3-Oxoacyl-[acyl-carrier protein] + CO2 + Acyl-carrier protein (R02768, EC 2.3.1.179). Catalysed by 3-oxoacyl-[acyl-carrier-protein] synthase II: fabF.
3-Oxoacyl-[acyl-carrier protein] <=> (3R)-3-Hydroxyacyl-[acyl-carrier protein]. (3R)-3-Hydroxyacyl-[acyl-carrier protein] + NADP+ <=> 3-Oxoacyl-[acyl-carrier protein] + NADPH + H+ (R02767, EC 1.1.1.100). Catalysed by 3-oxoacyl-[acyl-carrier protein] reductase: D3Y57_03450, D3Y57_05130, D3Y57_09505, D3Y57_15320, D3Y57_15350, D3Y57_15500, D3Y57_17435.
(3R)-3-Hydroxyacyl-[acyl-carrier protein] <=> trans-2,3-Dehydroacyl-[acyl-carrier protein]. (3R)-3-Hydroxyacyl-[acyl-carrier protein] <=> trans-2,3-Dehydroacyl-[acyl-carrier protein] + H2O (R10208, EC 4.2.1.59). Catalysed by 3-hydroxyacyl-[acyl-carrier-protein] dehydratase: fabZ.
trans-2,3-Dehydroacyl-[acyl-carrier protein] <=> Acyl-[acyl-carrier protein]. Acyl-[acyl-carrier protein] + NAD+ <=> trans-2,3-Dehydroacyl-[acyl-carrier protein] + NADH + H+ (R01403, EC 1.3.1.9). Catalysed by enoyl-[acyl-carrier protein] reductase I: fabI; enoyl-[acyl-carrier protein] reductase II: D3Y57_11730.
trans-2,3-Dehydroacyl-[acyl-carrier protein] <=> Acyl-[acyl-carrier protein]. Acyl-[acyl-carrier protein] + NADP+ <=> trans-2,3-Dehydroacyl-[acyl-carrier protein] + NADPH + H+ (R01404, EC 1.3.1.10). Catalysed by enoyl-[acyl-carrier protein] reductase I: fabI.
Hexadecanoyl-[acp] + Malonyl-[acyl-carrier protein] => 3-Oxostearoyl-[acp]. Hexadecanoyl-[acp] + Malonyl-[acyl-carrier protein] <=> 3-Oxostearoyl-[acp] + Acyl-carrier protein + CO2 (R07762, EC 2.3.1.179). Catalysed by 3-oxoacyl-[acyl-carrier-protein] synthase II: fabF.
3-Oxostearoyl-[acp] <=> (3R)-3-Hydroxyoctadecanoyl-[acyl-carrier protein]. 3-Oxostearoyl-[acp] + NADPH + H+ <=> (3R)-3-Hydroxyoctadecanoyl-[acyl-carrier protein] + NADP+ (R07763, EC 1.1.1.100). Catalysed by 3-oxoacyl-[acyl-carrier protein] reductase: D3Y57_03450, D3Y57_05130, D3Y57_09505, D3Y57_15320, D3Y57_15350, D3Y57_15500, D3Y57_17435.
(3R)-3-Hydroxyoctadecanoyl-[acyl-carrier protein] <=> (2E)-Octadecenoyl-[acp]. (3R)-3-Hydroxyoctadecanoyl-[acyl-carrier protein] <=> (2E)-Octadecenoyl-[acp] + H2O (R07764, EC 2.3.1.-, 4.2.1.-). Catalysed by 3-hydroxyacyl-[acyl-carrier-protein] dehydratase: fabZ.
(2E)-Octadecenoyl-[acp] <=> Octadecanoyl-[acyl-carrier protein]. (2E)-Octadecenoyl-[acp] + NADH + H+ <=> Octadecanoyl-[acyl-carrier protein] + NAD+ (R07765, EC 1.3.1.9). Catalysed by enoyl-[acyl-carrier protein] reductase I: fabI; enoyl-[acyl-carrier protein] reductase II: D3Y57_11730.
Long-chain fatty acid => Long-chain acyl-CoA. ATP + Long-chain fatty acid + CoA <=> AMP + Diphosphate + Long-chain acyl-CoA (R00390, EC 6.2.1.3). Catalysed by long-chain-fatty-acid---CoA ligase: D3Y57_01955, D3Y57_03915, D3Y57_04305, D3Y57_05225.

## Other genes on the map
D3Y57_09260: acyl carrier protein [K02078]
D3Y57_18820: acyl carrier protein [K02078]
D3Y57_15415: SDR family oxidoreductase [K28220; EC 1.1.-.-]

## Modules complete in this genome
beta-Oxidation, acyl-CoA synthesis (M00086)
Fatty acid biosynthesis, initiation (M00082)
Fatty acid biosynthesis, elongation (M00083)
